Coenzyme A biosynthesis in Vulcanibacillus modesticaldus

Class: Cofactor biosynthesis. Proteins placed by automatic annotation (unreviewed entries).

Sub-pathway: CoA from (R)-pantothenate
Step 1 of 5: pantothenate kinase (EC 2.7.1.33). Genes: coaX (BHF71_05280, A0A1D2YX79)
  (R)-pantothenate + ATP = (R)-4'-phosphopantothenate + ADP + H(+) [RHEA:16373]
Step 3 of 5: phosphopantothenoylcysteine decarboxylase (EC 4.1.1.36); phosphopantothenate--cysteine ligase (CTP) (EC 6.3.2.5). Genes: coaBC (BHF71_02575, A0A1D2YTS8)
  N-[(R)-4-phosphopantothenoyl]-L-cysteine + H(+) = (R)-4'-phosphopantetheine + CO2 [RHEA:16793]
  (R)-4'-phosphopantothenate + L-cysteine + CTP = N-[(R)-4-phosphopantothenoyl]-L-cysteine + CMP + diphosphate + H(+) [RHEA:19397]
Step 4 of 5: pantetheine-phosphate adenylyltransferase (EC 2.7.7.3). Genes: coaD (BHF71_00105, A0A1D2YXF4)
  (R)-4'-phosphopantetheine + ATP + H(+) = 3'-dephospho-CoA + diphosphate [RHEA:19801]
Step 5 of 5: dephospho-CoA kinase (EC 2.7.1.24). Genes: coaE (BHF71_06535, A0A1D2YWV0)
  3'-dephospho-CoA + ATP = ADP + CoA + H(+) [RHEA:18245]
